A KEGG organism pathway
Organism: Clostridium cochlearium (Prokaryotes > Bacteria > Clostridia > Clostridium)
Derived from the reference map by orthology, which does not show that the pathway is active here.

Reaction sequence 1:
Step 1: Uracil <=> 5,6-Dihydrouracil. 5,6-Dihydrouracil + NAD+ <=> Uracil + NADH + H+ (R00977, EC 1.3.1.1). Catalysed by dihydropyrimidine dehydrogenase (NAD+) subunit PreT: preT (SAMEA4530647_0672); dihydropyrimidine dehydrogenase (NAD+) subunit PreA: preA (SAMEA4530647_0673).
Step 2: 5,6-Dihydrouracil <=> 3-Ureidopropionate. 5,6-Dihydrouracil + H2O <=> 3-Ureidopropionate (R02269, EC 3.5.2.2). Catalysed by dihydropyrimidinase: SAMEA4530647_1565.
Step 3: 3-Ureidopropionate => beta-Alanine. 3-Ureidopropionate + H2O <=> beta-Alanine + CO2 + Ammonia (R00905, EC 3.5.1.6). Catalysed by beta-ureidopropionase / N-carbamoyl-L-amino-acid hydrolase: allC (SAMEA4530647_1624).
Step 4: New starting compound: Thymine <=> (R)-5,6-Dihydrothymine. (R)-5,6-Dihydrothymine + NAD+ <=> Thymine + NADH + H+ (R11026, EC 1.3.1.1). Catalysed by dihydropyrimidine dehydrogenase (NAD+) subunit PreT: preT; dihydropyrimidine dehydrogenase (NAD+) subunit PreA: preA.
Step 5: (R)-5,6-Dihydrothymine <=> (R)-3-Ureidoisobutyrate. (R)-5,6-Dihydrothymine + H2O <=> (R)-3-Ureidoisobutyrate (R03055, EC 3.5.2.2). Catalysed by dihydropyrimidinase: SAMEA4530647_1565.
Step 6: (R)-3-Ureidoisobutyrate => (R)-3-Amino-2-methylpropanoate. (R)-3-Ureidoisobutyrate + H2O <=> (R)-3-Amino-2-methylpropanoate + CO2 + Ammonia (R04666, EC 3.5.1.6). Catalysed by beta-ureidopropionase / N-carbamoyl-L-amino-acid hydrolase: allC.

Reaction sequence 2 (genes listed for only part of it):
Step 1: L-Glutamine => Carbamoyl phosphate. Reaction R00575. No gene is listed for this step.
Step 2: Carbamoyl phosphate => N-Carbamoyl-L-aspartate. Carbamoyl phosphate + L-Aspartate <=> Orthophosphate + N-Carbamoyl-L-aspartate (R01397, EC 2.1.3.2). Catalysed by aspartate carbamoyltransferase catalytic subunit: pyrB (SAMEA4530647_2053); aspartate carbamoyltransferase regulatory subunit: pyrI (SAMEA4530647_2052).
Step 3: N-Carbamoyl-L-aspartate <=> (S)-Dihydroorotate. (S)-Dihydroorotate + H2O <=> N-Carbamoyl-L-aspartate (R01993, EC 3.5.2.3). Catalysed by dihydroorotase: pyrC (SAMEA4530647_2051).
Step 4: (S)-Dihydroorotate <=> Orotate. (S)-Dihydroorotate + NAD+ <=> Orotate + H+ + NADH (R01869, EC 1.3.1.14). Catalysed by dihydroorotate dehydrogenase electron transfer subunit: pyrK_1 (SAMEA4530647_2049); dihydroorotate dehydrogenase (NAD+) catalytic subunit: pyrD (SAMEA4530647_2048).
Step 5: Orotate + 5-Phospho-alpha-D-ribose 1-diphosphate <=> Orotidine 5'-phosphate. Orotidine 5'-phosphate + Diphosphate <=> Orotate + 5-Phospho-alpha-D-ribose 1-diphosphate (R01870, EC 2.4.2.10). Catalysed by orotate phosphoribosyltransferase: pyrE (SAMEA4530647_2047).
Step 6: Orotidine 5'-phosphate => UMP. Orotidine 5'-phosphate <=> UMP + CO2 (R00965, EC 4.1.1.23). Catalysed by orotidine-5'-phosphate decarboxylase: pyrF (SAMEA4530647_2050).

Reaction sequence 3 (genes listed for only part of it):
Step 1: UDP => dUDP. dUDP + Thioredoxin disulfide + H2O <=> Thioredoxin + UDP (R02018, EC 1.17.4.1). Catalysed by ribonucleoside-diphosphate reductase alpha chain: nrdE (SAMEA4530647_0473).
Step 2: dUDP <=> dUTP. Reaction R02331. No gene is listed for this step.
Step 3: dUTP => dUMP. dUTP + H2O <=> dUMP + Diphosphate (R02100, EC 3.6.1.23). Catalysed by dUTP diphosphatase: dut (SAMEA4530647_1022).
Step 4: dUMP => dTMP. 5,10-Methylenetetrahydrofolate + dUMP + NADPH + H+ <=> Tetrahydrofolate + dTMP + NADP+ (R06613, EC 2.1.1.148). Catalysed by thymidylate synthase (FAD): thyX (SAMEA4530647_2322).
Step 5: dTMP => dTDP. ATP + dTMP <=> ADP + dTDP (R02094, EC 2.7.4.9). Catalysed by dTMP kinase: tmk (SAMEA4530647_0075).
Step 6: dTDP <=> dTTP. Reaction R02093. No gene is listed for this step.

Further reactions:
  UMP <=> UDP. ATP + UMP <=> ADP + UDP (R00158, EC 2.7.4.22). Catalysed by uridylate kinase: pyrH (SAMEA4530647_1080).
  Uracil => UMP. UMP + Diphosphate <=> Uracil + 5-Phospho-alpha-D-ribose 1-diphosphate (R00966, EC 2.4.2.9). Catalysed by uracil phosphoribosyltransferase: upp (SAMEA4530647_0165); pyrimidine operon attenuation protein / uracil phosphoribosyltransferase: pyrR (SAMEA4530647_1383).
  UMP => Uridine. UMP + H2O <=> Uridine + Orthophosphate (R00963, EC 3.1.3.5). Catalysed by 5'/3'-nucleotidase: surE (SAMEA4530647_2420); 5'-nucleotidase / UDP-sugar diphosphatase: yhcR (SAMEA4530647_1748).
  Uridine => UMP. ATP + Uridine <=> ADP + UMP (R00964, EC 2.7.1.48). Catalysed by uridine kinase: udk_1 (SAMEA4530647_0212), udk_2 (SAMEA4530647_0889).
  Uridine => UMP. UTP + Uridine <=> UDP + UMP (R00967). Catalysed by uridine kinase: udk_1, udk_2.
  Uridine => UMP. GTP + Uridine <=> GDP + UMP (R00968, EC 2.7.1.48). Catalysed by uridine kinase: udk_1, udk_2.
  Uridine => UMP. ITP + Uridine <=> IDP + UMP (R00970). Catalysed by uridine kinase: udk_1, udk_2.
  Uridine => Uracil. Uridine + H2O <=> Uracil + D-Ribose (R01080, EC 3.2.2.3, 3.2.2.8). Catalysed by non-specific riboncleoside hydrolase: rihC (SAMEA4530647_0480).
  Uridine <=> Uracil. Uridine + Orthophosphate <=> Uracil + alpha-D-Ribose 1-phosphate (R01876, EC 2.4.2.2). Catalysed by pyrimidine-nucleoside phosphorylase: pdp (SAMEA4530647_1746).
  Uridine => UMP. dGTP + Uridine <=> dGDP + UMP (R01880). Catalysed by uridine kinase: udk_1, udk_2.
  Uridine => UMP. dTTP + Uridine <=> dTDP + UMP (R02097). Catalysed by uridine kinase: udk_1, udk_2.
  Uridine => UMP. dCTP + Uridine <=> dCDP + UMP (R02327). Catalysed by uridine kinase: udk_1, udk_2.
  Uridine => UMP. dUTP + Uridine <=> dUDP + UMP (R02332). Catalysed by uridine kinase: udk_1, udk_2.
  dUMP => dUDP. ATP + dUMP <=> ADP + dUDP (R02098, EC 2.7.4.9). Catalysed by dTMP kinase: tmk.
  dUMP => Deoxyuridine. dUMP + H2O <=> Deoxyuridine + Orthophosphate (R02102, EC 3.1.3.5). Catalysed by 5'/3'-nucleotidase: surE; 5'-nucleotidase / UDP-sugar diphosphatase: yhcR.
  Deoxyuridine => dUMP. ATP + Deoxyuridine <=> ADP + dUMP (R02099, EC 2.7.1.21). Catalysed by thymidine kinase: tdk (SAMEA4530647_0156).
  Deoxyuridine <=> Uracil. Deoxyuridine + Orthophosphate <=> Uracil + 2-Deoxy-D-ribose 1-phosphate (R02484, EC 2.4.2.2). Catalysed by pyrimidine-nucleoside phosphorylase: pdp.
  dTMP => Thymidine. dTMP + H2O <=> Thymidine + Orthophosphate (R01569, EC 3.1.3.5). Catalysed by 5'/3'-nucleotidase: surE; 5'-nucleotidase / UDP-sugar diphosphatase: yhcR.
  Thymidine => dTMP. ATP + Thymidine <=> ADP + dTMP (R01567, EC 2.7.1.21). Catalysed by thymidine kinase: tdk.
  Thymidine <=> Thymine + 2-Deoxy-D-ribose 1-phosphate. Thymidine + Orthophosphate <=> Thymine + 2-Deoxy-D-ribose 1-phosphate (R01570, EC 2.4.2.2). Catalysed by pyrimidine-nucleoside phosphorylase: pdp.
  dTTP => dTMP. dTTP + H2O <=> dTMP + Diphosphate (R11323, EC 3.6.1.-). Catalysed by nucleoside triphosphate pyrophosphatase: maf (SAMEA4530647_1841).
  UTP => UMP. UTP + H2O <=> UMP + Diphosphate (R00662, EC 3.6.1.-). Catalysed by nucleoside triphosphate pyrophosphatase: maf.
  UTP => dUTP. UTP + Formate <=> dUTP + CO2 + H2O (R11635, EC 1.1.98.6). Catalysed by ribonucleoside-triphosphate reductase (formate): nrdD (SAMEA4530647_0115).
  CTP => CMP. CTP + H2O <=> CMP + Diphosphate (R00515, EC 3.6.1.-). Catalysed by nucleoside triphosphate pyrophosphatase: maf.
  Cytosine <=> Cytidine. Cytidine + Orthophosphate <=> Cytosine + alpha-D-Ribose 1-phosphate (R02296, EC 2.4.2.2). Catalysed by pyrimidine-nucleoside phosphorylase: pdp.
  Cytidine => CMP. ATP + Cytidine <=> ADP + CMP (R00513, EC 2.7.1.48). Catalysed by uridine kinase: udk_1, udk_2.
  CMP => Cytidine. CMP + H2O <=> Cytidine + Orthophosphate (R00511, EC 3.1.3.5). Catalysed by 5'/3'-nucleotidase: surE; 5'-nucleotidase / UDP-sugar diphosphatase: yhcR.
  Cytidine => CMP. UTP + Cytidine <=> UDP + CMP (R00516). Catalysed by uridine kinase: udk_1, udk_2.
  CMP <=> CDP. ATP + CMP <=> ADP + CDP (R00512, EC 2.7.4.25). Catalysed by CMP/dCMP kinase: cmk (SAMEA4530647_1134).
  CDP => dCDP. dCDP + Thioredoxin disulfide + H2O <=> Thioredoxin + CDP (R02024, EC 1.17.4.1). Catalysed by ribonucleoside-diphosphate reductase alpha chain: nrdE.
  dCMP => dUMP. dCMP + H2O <=> dUMP + Ammonia (R01663, EC 3.5.4.12). Catalysed by dCMP deaminase: SAMEA4530647_0166.
  dCMP => Deoxycytidine. dCMP + H2O <=> Deoxycytidine + Orthophosphate (R01664, EC 3.1.3.5). Catalysed by 5'/3'-nucleotidase: surE; 5'-nucleotidase / UDP-sugar diphosphatase: yhcR.
  dCMP <=> dCDP. ATP + dCMP <=> ADP + dCDP (R01665, EC 2.7.4.25). Catalysed by CMP/dCMP kinase: cmk.
  Deoxycytidine => Deoxyuridine. Deoxycytidine + H2O <=> Deoxyuridine + Ammonia (R02485, EC 3.5.4.5). Catalysed by cytidine deaminase: cdd (SAMEA4530647_1785).
  Cytidine => CMP. GTP + Cytidine <=> GDP + CMP (R00517, EC 2.7.1.48). Catalysed by uridine kinase: udk_1, udk_2.
  Cytidine => CMP. dATP + Cytidine <=> dADP + CMP (R01548). Catalysed by uridine kinase: udk_1, udk_2.
  Cytidine => Uridine. Cytidine + H2O <=> Uridine + Ammonia (R01878, EC 3.5.4.5). Catalysed by cytidine deaminase: cdd.
  Cytidine => CMP. dGTP + Cytidine <=> dGDP + CMP (R02091). Catalysed by uridine kinase: udk_1, udk_2.
  Cytidine => Cytosine. Cytidine + H2O <=> Cytosine + D-Ribose (R02137, EC 3.2.2.8). Catalysed by non-specific riboncleoside hydrolase: rihC.
  Cytidine => CMP. dCTP + Cytidine <=> dCDP + CMP (R02371). Catalysed by uridine kinase: udk_1, udk_2.
  Cytidine => CMP. dUTP + Cytidine <=> dUDP + CMP (R02372). Catalysed by uridine kinase: udk_1, udk_2.
  CTP => dCTP. CTP + Formate <=> dCTP + CO2 + H2O (R11636, EC 1.1.98.6). Catalysed by ribonucleoside-triphosphate reductase (formate): nrdD.
  2',3'-Cyclic UMP => 3'-UMP. 2',3'-Cyclic UMP + H2O <=> 3'-UMP (R03538, EC 3.1.4.16). Catalysed by 2',3'-cyclic-nucleotide 2'-phosphodiesterase / 3'-nucleotidase: yfkN (SAMEA4530647_1745).
  3'-UMP => Uridine. 3'-UMP + H2O <=> Uridine + Orthophosphate (R01877, EC 3.1.3.6). Catalysed by 2',3'-cyclic-nucleotide 2'-phosphodiesterase / 3'-nucleotidase: yfkN; 5'/3'-nucleotidase: surE.
  2',3'-Cyclic CMP => 3'-CMP. 2',3'-Cyclic CMP + H2O <=> 3'-CMP (R03929, EC 3.1.4.16). Catalysed by 2',3'-cyclic-nucleotide 2'-phosphodiesterase / 3'-nucleotidase: yfkN.
  3'-CMP => Cytidine. 3'-CMP + H2O <=> Cytidine + Orthophosphate (R02370, EC 3.1.3.6). Catalysed by 2',3'-cyclic-nucleotide 2'-phosphodiesterase / 3'-nucleotidase: yfkN; 5'/3'-nucleotidase: surE.

The pathway described above: Pyrimidine metabolism - Clostridium cochlearium
KEGG pathway ccoh00240
Class: Metabolism > Nucleotide metabolism

Modules complete in this genome:
  Pyrimidine degradation, uracil => beta-alanine, thymine => 3-aminoisobutanoate (M00046)
